Organism: Musa acuminata
Source: MapMan bin assignment (PLAZA 5.0)

Genes assigned to this bin (1):
- Ma03_g20870

MapMan bin: RNA processing > RNA modification > tRNA methylation > TRM7-TRM732/TRM734 tRNA cytidine/guanosine-methyltransferase complex > component TRM732
Identifier: 16.5.7.2.2
Parent bin: RNA processing > RNA modification > tRNA methylation > TRM7-TRM732/TRM734 tRNA cytidine/guanosine-methyltransferase complex
